Pathway: Quorum sensing - Shewanella litorisediminis
KEGG pathway slit02024
Organism: Shewanella litorisediminis (Prokaryotes > Bacteria > other Gammaproteobacteria > Shewanella)
The steps and any description are KEGG's general ones. This genome's genes are matched to them by orthology.
Class: Cellular Processes > Cellular community - prokaryotes

Quorum sensing (QS) is a regulatory system that allows bacteria to share information about cell density and adjust gene expression accordingly. All QS bacteria produce and release chemical signal molecules called autoinducers (AIs) that increase in concentration as a function of cell density. The most commonly studied AIs belong to one of the following three categories: acylated homoserine lactones, also referred to as AI-1, used by Gram-negative bacteria; peptide signals, used by Gram-positive bacteria; and AI-2, used by both Gram-negative and Gram-positive bacteria. QS can be divided into at least 4 steps: production of AIs by the bacterial cell; release of AIs, either actively or passively, into the surrounding environment; recognition of AIs by specific receptors; and leading to changes in gene regulation once they exceed a threshold concentration. The processes controlled by QS include virulence, competence, conjugation, antibiotic production, motility, sporulation, and biofilm formation.

Interactions and regulation (reference wiring, genes placed by orthology)
* Key: -> activation, -| inhibition, => induced expression, =| repressed expression, --- binding, -+- dissociation, ..> indirect effect, -/- lost interaction, ... state change.
* luxS is linked to R-THMF (relation type not given)

Genes
* luxS (JQC75_13175): S-ribosylhomocysteine lyase [K07173; EC 4.4.1.21]
* hfq (JQC75_15530): RNA chaperone Hfq [K03666]
* JQC75_10915: anthranilate synthase component 1 [K01657; EC 4.1.3.27]
* JQC75_10920: aminodeoxychorismate/anthranilate synthase component II [K01658; EC 4.1.3.27]
* aroG (JQC75_03055): 3-deoxy-7-phosphoheptulonate synthase AroG [K01626; EC 2.5.1.54]
* JQC75_04235: 3-deoxy-7-phosphoheptulonate synthase [K01626; EC 2.5.1.54]
* JQC75_10600: 3-deoxy-7-phosphoheptulonate synthase [K01626; EC 2.5.1.54]
* JQC75_00710: MBL fold metallo-hydrolase [K13075; EC 3.1.1.81]
* JQC75_16725: Ig-like domain-containing protein [K20276]
* JQC75_01305: AMP-binding protein [K01897; EC 6.2.1.3]
* fadD (JQC75_09895): long-chain-fatty-acid--CoA ligase FadD [K01897; EC 6.2.1.3]
* JQC75_14940: AMP-binding protein [K01897; EC 6.2.1.3]
* JQC75_18370: long-chain fatty acid--CoA ligase [K01897; EC 6.2.1.3]
* crp (JQC75_15425): cAMP-activated global transcriptional regulator CRP [K10914]
* ribA (JQC75_06300): GTP cyclohydrolase II [K01497; EC 3.5.4.25]
* ribD (JQC75_04890): bifunctional diaminohydroxyphosphoribosylaminopyrimidine deaminase/5-amino-6-(5-phosphoribosylamino)uracil reductase RibD [K11752; EC 3.5.4.26, 1.1.1.193]
* yidC (JQC75_18855): membrane protein insertase YidC [K03217]
* JQC75_11195: S8 family serine peptidase [K14645; EC 3.4.21.-]
* JQC75_12525: S8 family serine peptidase [K14645; EC 3.4.21.-]
* JQC75_18305: S8 family serine peptidase [K14645; EC 3.4.21.-]
* JQC75_17020: S8 family serine peptidase [K14645; EC 3.4.21.-]
* secE (JQC75_00950): preprotein translocase subunit SecE [K03073]
* secG (JQC75_04575): preprotein translocase subunit SecG [K03075]
* secY (JQC75_01115): preprotein translocase subunit SecY [K03076]
* yajC (JQC75_11230): preprotein translocase subunit YajC [K03210]
* secA (JQC75_01710): preprotein translocase subunit SecA [K03070; EC 7.4.2.8]
* ftsY (JQC75_17830): signal recognition particle-docking protein FtsY [K03110]
* secB (JQC75_00275): protein-export chaperone SecB [K03071]
* ffh (JQC75_04210): signal recognition particle protein [K03106; EC 3.6.5.4]
* JQC75_18505: S8 family serine peptidase [K20486; EC 3.4.21.-]

Compounds on the reference map, across all species
Oxygen; Orthophosphate; Sulfate; Succinate semialdehyde; 4-Aminobutanoate; L-Noradrenaline; L-Adrenaline; L-Fucose; N-Butyryl-L-homoserine lactone; N-(3-Oxooctanoyl)homoserine lactone; N-Heptanoylhomoserine lactone; N-(3-Hydroxy-7-cis-tetradecenoyl)homoserine lactone; 2-Heptyl-3-hydroxy-quinolone; AI-2; 3',5'-Cyclic diGMP; CAI-1; N-Acyl-L-homoserine lactone; cis-11-Methyl-2-dodecenoic acid; 2-Heptyl-4(1H)-quinolone; N-(4-Coumaroyl)-L-homoserine lactone; (4S)-4-Hydroxy-5-phosphooxypentane-2,3-dione; N-(3-Hydroxybutanoyl)-L-homoserine lactone; N-Hexanoyl-L-homoserine lactone; N-(3-Oxohexanoyl)-L-homoserine lactone; N-Octanoyl-L-homoserine lactone; N-3-Hydroxyoctanoyl-L-homoserine lactone; N-3-Oxo-dodecanoyl-L-homoserine lactone; cis-2-Dodecenoic acid; AIP-1; CSP; CSP; Blp; SHP2; SHP3; cCF10; iCF10; cAD1; iAD1; ComX pheromone; PhrA pentapeptide; PhrC pentapeptide; PhrE pentapeptide; PhrF pentapeptide; PhrG pentapeptide; PhrH pentapeptide; PhrK pentapeptide; NprX peptide; PapR peptide; AIP-2; AIP-3; AIP-4; AgrD peptide; AgrD1 peptide; GBAP; R-THMF

Related pathways
* Flagellar assembly
